Organism: Chloroflexus aggregans DSM 9485, genome GCF_000021945.1 (Chloroflexota); 28 of 67 orthologous groups of one pathway present.

- DusA, tRNA-dihydrouridine synthase (COG0042; EC 1.3.1.91): CAGG_RS00775 (WP_012615471.1, 351 aa)
- MiaA, tRNA A37 N6-isopentenylltransferase MiaA (COG0324; EC 2.5.1.75): CAGG_RS17795 (WP_015942264.1, 296 aa)
- MiaB, tRNA A37 methylthiotransferase MiaB (COG0621; EC 2.8.4.3): CAGG_RS07965 (WP_015940366.1, 456 aa), CAGG_RS14855 (WP_015941695.1, 459 aa)
- TsaB, tRNA A37 threonylcarbamoyladenosine modification protein TsaB (COG1214): CAGG_RS08100 (WP_015940394.1, 225 aa)
- TsaC, tRNA A37 threonylcarbamoyladenosine synthetase subunit TsaC/SUA5/YrdC (COG0009; EC 2.7.7.87): CAGG_RS01945 (WP_012615711.1, 345 aa)
- TsaD, tRNA A37 threonylcarbamoyltransferase TsaD (COG0533; EC 2.3.1.234): CAGG_RS09250 (WP_015940620.1, 354 aa)
- TsaE, tRNA A37 threonylcarbamoyladenosine biosynthesis protein TsaE (COG0802): CAGG_RS08105 (WP_015940395.1, 173 aa)
- Trm11, tRNA G10 N-methylase Trm11 (COG1041; EC 2.1.1.214): CAGG_RS05555 (WP_012616396.1, 416 aa)
- TrmB, tRNA G46 N7-methylase TrmB (COG0220; EC 2.1.1.33): CAGG_RS18630 (WP_015942427.1, 224 aa)
- TrmD, tRNA G37 N-methylase TrmD (COG0336; EC 2.1.1.228): CAGG_RS17810 (WP_015942267.1, 255 aa)
- MnmA, tRNA U34 2-thiouridine synthase MnmA/TrmU, contains the PP-loop ATPase domain (COG0482; EC 2.8.1.13): CAGG_RS13925 (WP_015941514.1, 359 aa)
- MnmE, tRNA U34 5-carboxymethylaminomethyl modifying GTPase MnmE/TrmE (COG0486): CAGG_RS03165 (WP_012615946.1, 452 aa)
- MnmG, tRNA U34 5-carboxymethylaminomethyl modifying enzyme MnmG/GidA (COG0445): CAGG_RS01080 (WP_012615536.1, 656 aa)
- PcnB, tRNA nucleotidyltransferase/poly(A) polymerase (COG0617; EC 2.7.7.72): CAGG_RS11235 (WP_015940998.1, 422 aa), CAGG_RS15270 (WP_015941777.1, 489 aa)
- QueD, 6-pyruvoyl-tetrahydropterin synthase (COG0720; EC 4.1.2.50): CAGG_RS00095 (WP_012615337.1, 274 aa), CAGG_RS06115 (WP_012616506.1, 130 aa), CAGG_RS06130 (WP_012616509.1, 130 aa)
- SpoU, tRNA G18 (ribose-2'-O)-methylase SpoU (COG0566; EC 2.1.1.34): CAGG_RS13430 (WP_015941417.1, 252 aa), CAGG_RS13890 (WP_015941507.1, 261 aa), CAGG_RS15700 (WP_232280622.1, 248 aa)
- RluF, tRNA(Tyr)-35 pseudouridylate synthase RluF (COG1187): CAGG_RS01590 (WP_012615640.1, 567 aa)
- Tgt, Queuine/archaeosine tRNA-ribosyltransferase (COG0343; EC 2.4.2.29): CAGG_RS05520 (WP_012616390.1, 372 aa), CAGG_RS18535 (WP_015942409.1, 403 aa)
- TilS, tRNA(Ile)-lysidine synthase TilS/MesJ or tRNA-C32 2-thiocytidine synthase TtcA (COG0037; EC 6.3.4.19;EC 2.8.1.-): CAGG_RS13275 (WP_015941387.1, 474 aa)
- TrmA, tRNA/tmRNA/rRNA uracil-C5-methylase, TrmA/RlmC/RlmD family (COG2265; EC 2.1.1.35;EC 2.1.1.189;EC 2.1.1.190): CAGG_RS09090 (WP_041470996.1, 397 aa), CAGG_RS10930 (WP_015940941.1, 414 aa)
- TrmJ, tRNA-C32,U32 (ribose-2'-O)-methylase TrmJ or a related methyltransferase (COG0565; EC 2.1.1.200): CAGG_RS01125 (WP_012615545.1, 235 aa)
- Dcm, tRNA-C38 C5-methylase DNMT2/TRDMT1 (COG0270; EC 2.1.1.204): CAGG_RS02200 (WP_012615761.1, 392 aa), CAGG_RS06840 (WP_012616648.1, 362 aa)
- CmoM, tRNA-U34 5-carboxymethoxyuridine methylase CmoM (COG2227; EC:2.1.1.-): CAGG_RS04385 (WP_012616168.1, 282 aa), CAGG_RS04780 (WP_012616249.1, 261 aa), CAGG_RS06360 (WP_012616555.1, 226 aa), CAGG_RS08150 (WP_232280748.1, 256 aa), CAGG_RS16180 (WP_015941962.1, 551 aa), CAGG_RS19620 (WP_015941041.1, 317 aa)
- TapT, tRNA-U47 aminocarboxypropyltransferase TapT (COG1187; EC:2.5.1.25): CAGG_RS01590 (WP_012615640.1, 567 aa)
- TrmR, tRNA 5-hydroxyU34 O-methylase TrmR/YrrM (COG4122; EC 2.1.1.-): CAGG_RS14630 (WP_015941648.1, 218 aa)
- Trm14, tRNA-G6 N2-methylase Trm14 (COG0116; EC 2.1.1.256): CAGG_RS05085 (WP_012616306.1, 379 aa), CAGG_RS17820 (WP_041470735.1, 342 aa)
- TruA, tRNA-U38,U39,U40 pseudouridine synthase TruA (COG0101; EC 5.4.99.12): CAGG_RS14930 (WP_015941711.1, 278 aa)
- TruB, tRNA-U55 pseudouridine synthase TruB (COG0130; EC 5.4.99.25): CAGG_RS17730 (WP_015942253.1, 293 aa)
Not found in this genome: MiaE (COG4445), TcdA (COG1179), Bud32 (COG3642), Pcc1 (COG2892), MnmC (COG4121), QueA (COG0809), QueC (COG0603), QueE (COG0602), QueFC (COG0780), QueG (COG1600), CCA1 (COG1746), Cgi121 (COG1617), Gcd14 (COG2519), Pus10 (COG1258), SEN2 (COG1676), SelU (COG2603), TadA (COG0590), Tan1 (COG1818), Thg1 (COG4021), TiaS (COG1571), TmcA (COG1444), TmcAL (COG1323), Trl1 (COG5324), Trm4 (COG0144), Trm5 (COG2520), Trm7 (COG0293), TrmFO (COG1206), CmoB (COG0500), TrmK (COG2384), TrmL (COG0219), TrmN6 (COG4123), TrmO (COG1720), TrmY (COG1901), Trm1 (COG1867), Trm10 (COG2419), TruD (COG0585), Tyw1 (COG0731), Tyw3 (COG1590),  (COG2117)

Pathway or system: tRNA modification.
